AGORA2 Lactobacillus pobuzihii E100301 KCTC 13174: Aminosugar metabolism
Organism: Lactobacillus pobuzihii E100301 KCTC 13174
11 reactions and 13 genes.
Reactions are grouped by the subsystem they have in other AGORA2 strains.

reaction | equation | compartment | EC | gene rule | PMID
Hexosaminidase | N,N-diacetylchitobiose + Water <=> 2 N-acetyl-D-glucosamine | cytoplasm | 3.2.1.52 | LACPOB_RS11530 | -
N-acetylmannosamine 6-phosphate epimerase | N-acetyl-D-mannosamine 6-phosphate(2-) <=> N-acetyl-D-glucosamine 6-phosphate(2-) | cytoplasm | 5.1.3.9 | LACPOB_RS0111090 | -
N-Acetylglucosamine-6-Phosphate Deacetylase | N-acetyl-D-glucosamine 6-phosphate(2-) + Water => Acetate + D-Glucosamine 6-phosphate | cytoplasm | 3.5.1.25 | LACPOB_RS0109695 or LACPOB_RS0104730 | -
Glucosamine-6-Phosphate Deaminase | D-Glucosamine 6-phosphate + Water => D-Fructose 6-phosphate + Ammonium | cytoplasm | 3.5.99.6 | LACPOB_RS0101180 | -
Glutamine-Fructose-6-Phosphate Transaminase | D-Fructose 6-phosphate + L-glutamine => D-Glucosamine 6-phosphate + L-glutamate | cytoplasm | 2.6.1.16 | LACPOB_RS0101060 or LACPOB_RS0101185 | -
UDP-N-Acetylglucosamine Diphosphorylase | N-Acetyl-D-glucosamine 1-phosphate + proton + UTP => Diphosphate + UDP-N-acetyl-alpha-D-glucosamine(2-) | cytoplasm | 2.7.7.23 | LACPOB_RS0100710 and LACPOB_RS0100710 | -
UDP-N-acetylglucosamine 2-epimerase | UDP-N-acetyl-alpha-D-glucosamine(2-) <=> UDP-N-acetyl-D-mannosamine | cytoplasm | 5.1.3.14 | LACPOB_RS0100135 | -
beta-1,4-N-acetylmannosaminyltransferase | UDP-N-acetyl-D-mannosamine + Undecaprenyl diphospho N-acetyl-glucosamine <=> N-Acetyl-beta-D-mannosaminyl-1,4-N-acetyl-D- glucosaminyldiphosphoundecaprenol + proton + UDP | cytoplasm | 2.4.1.187 | - | -
UDP-N-acetyl-D-glucosamine 2-epimerase (Hydrolysis) | Water + UDP-N-acetyl-alpha-D-glucosamine(2-) <=> N-acetyl-D-mannosamine + proton + UDP | cytoplasm | 3.2.1.183, 5.1.3.14, 5.1.3.7 | LACPOB_RS0100135 | -
UDP-N-Acetylglucosamine 4-Epimerase | UDP-N-acetyl-alpha-D-glucosamine(2-) <=> UDP-N-acetyl-D-galactosamine(2-) | cytoplasm | 5.1.3.7 | LACPOB_RS0101755 or LACPOB_RS0110310 | -
UDP-N-acetylglucosamine 1-carboxyvinyltransferase (EC 2.5.1.7) | Phosphoenolpyruvate + UDP-N-acetyl-alpha-D-glucosamine(2-) <=> hydrogenphosphate + UDP-N-acetyl-3-O-(1-carboxyvinyl)-D-glucosamine | cytoplasm | 2.5.1.7 | LACPOB_RS0100650 or LACPOB_RS0108150 | -